EMBL GEMs Propionimicrobium lymphophilum DSM 4903: 4 hydroxyphenylacetate catabolism
Organism: Propionimicrobium lymphophilum DSM 4903
6 reactions and 1 gene.
The model file names no subsystems; reactions are grouped by the subsystem or pathway that their identifiers have in BiGG, VMH, KEGG or MetaCyc, so a group may be only a fragment of its pathway.

1. 4 hydroxyphenylacetate 3 monooxygenase FADH2, EC 1.14.14.9
   FADH2 + O2 + 4-Hydroxyphenylacetate => FAD + H2O + 3-4-Dihydroxyphenylacetate  (cytosol)

2. 3 4 dihydroxyphenylacetate 2 3 dioxygenase, EC 1.13.11.15
   O2 + 3-4-Dihydroxyphenylacetate => H+ + 2-Hydroxy-5-carboxymethylmuconate-Semialdehyde  (cytosol)

3. 5 carboxymethyl 2 hydroxymuconate delta isomerase, EC 5.3.3.10
   5-Carboxymethyl-2-hydroxymuconate => 5-Carboxy-2-oxohept-3-enedioate  (cytosol)

4. 5 carboxy 2 oxohept 3 enedioate decarboxylation
   H+ + 5-Carboxy-2-oxohept-3-enedioate => CO2 + 2-Hydroxyhepta-2-4-dienedioate  (cytosol)
   Genes: WP_028822063.1

5. 2hh24dd hydratase
   H2O + 2-Hydroxyhepta-2-4-dienedioate => 4-Hydroxy-2-ketopimelate  (cytosol)

6. 4h2kpi Lyase, EC 4.1.2.52
   4-Hydroxy-2-ketopimelate => Pyruvate + Succinic semialdehyde  (cytosol)